A KEGG organism pathway
Organism: Thomasclavelia ramosa (Prokaryotes > Bacteria > other Bacillota > Thomasclavelia)
The steps and any description are KEGG's general ones. This genome's genes are matched to them by orthology.

## Interactions and regulation (reference wiring, genes placed by orthology)
* EYR00_10785 [luxS] is linked to R-THMF (relation type not given).
* EYR00_03580 [nisK] activates EYR00_03575 [nisR] by phosphorylation.
* EYR00_03575 [nisR] induces expression of EYR00_03580 [nisK] and EYR00_03575 [nisR].

## Genes
* EYR00_10785: S-ribosylhomocysteine lyase [K07173; EC 4.4.1.21]
* EYR00_10185: anthranilate synthase component I [K01657; EC 4.1.3.27]
* EYR00_10180: aminodeoxychorismate/anthranilate synthase component II [K01658; EC 4.1.3.27]
* EYR00_15330: response regulator transcription factor [K07667]
* EYR00_15340: response regulator transcription factor [K07667]
* EYR00_10135: response regulator transcription factor [K07667]
* EYR00_09730: Crp/Fnr family transcriptional regulator [K10914]
* EYR00_01295: DMT family transporter [K09936]
* EYR00_13550: hypothetical protein [K07813]
* EYR00_14155: hypothetical protein [K07813]
* EYR00_04070: peptide ABC transporter substrate-binding protein [K15580]
* EYR00_04050: ABC transporter permease [K15581]
* EYR00_04055: ABC transporter permease [K15582]
* EYR00_04060: ABC transporter ATP-binding protein [K15583]
* EYR00_04065: dipeptide ABC transporter ATP-binding protein [K10823]
* EYR00_10525: ATP-binding cassette domain-containing protein [K20344]
* yidC (EYR00_15530): membrane protein insertase YidC [K03217]
* secE (EYR00_13355): preprotein translocase subunit SecE [K03073]
* secG (EYR00_12105): preprotein translocase subunit SecG [K03075]
* secY (EYR00_13850): preprotein translocase subunit SecY [K03076]
* secA (EYR00_10735): preprotein translocase subunit SecA [K03070; EC 7.4.2.8]
* ftsY (EYR00_07265): signal recognition particle-docking protein FtsY [K03110]
* EYR00_07275: signal recognition particle protein [K03106; EC 3.6.5.4]
* EYR00_00310: response regulator [K07699]
* spo0A (EYR00_00315): sporulation transcription factor Spo0A [K07699]
* EYR00_09065: transcriptional regulator [K07699]
* EYR00_09070: phosphoglycolate phosphatase [K07699]
* EYR00_03580: HAMP domain-containing histidine kinase [K20487; EC 2.7.13.3]
* EYR00_03575: response regulator transcription factor [K20488]

The pathway described above: Quorum sensing - Thomasclavelia ramosa
KEGG pathway erm02024
Class: Cellular Processes > Cellular community - prokaryotes
